Riboflavin biosynthesis in Sinimarinibacterium flocculans

Class: Cofactor biosynthesis. Proteins placed by automatic annotation (unreviewed entries).

Sub-pathway: 2-hydroxy-3-oxobutyl phosphate from D-ribulose 5-phosphate
Step 1 of 1: 3,4-dihydroxy-2-butanone-4-phosphate synthase (EC 4.1.99.12). Genes: ribB (C8D93_104201, A0A318EE58)
  D-ribulose 5-phosphate = (2S)-2-hydroxy-3-oxobutyl phosphate + formate + H(+) [RHEA:18457]

Sub-pathway: 5-amino-6-(D-ribitylamino)uracil from GTP
Step 1 of 4: GTP cyclohydrolase II (EC 3.5.4.25). Genes: ribA (C8D93_104294, A0A318EIQ4)
  GTP + 4 H2O = 2,5-diamino-6-hydroxy-4-(5-phosphoribosylamino)-pyrimidine + formate + 2 phosphate + 3 H(+) [RHEA:23704]
Step 2 of 4: diaminohydroxyphosphoribosylaminopyrimidine deaminase (EC 3.5.4.26); 5-amino-6-(5-phosphoribosylamino)uracil reductase (EC 1.1.1.193). Genes: C8D93_104199 (A0A318E944)
  2,5-diamino-6-hydroxy-4-(5-phosphoribosylamino)-pyrimidine + H2O + H(+) = 5-amino-6-(5-phospho-D-ribosylamino)uracil + NH4(+) [RHEA:21868]
  5-amino-6-(5-phospho-D-ribitylamino)uracil + NADP(+) = 5-amino-6-(5-phospho-D-ribosylamino)uracil + NADPH + H(+) [RHEA:17845]

Sub-pathway: riboflavin from 2-hydroxy-3-oxobutyl phosphate and 5-amino-6-(D-ribitylamino)uracil
Step 1 of 2: 6,7-dimethyl-8-ribityllumazine synthase (EC 2.5.1.78). Genes: ribH (C8D93_104202, A0A318EIF5)
  (2S)-2-hydroxy-3-oxobutyl phosphate + 5-amino-6-(D-ribitylamino)uracil = 6,7-dimethyl-8-(1-D-ribityl)lumazine + phosphate + 2 H2O + H(+) [RHEA:26152]
